A KEGG organism pathway
Organism: Acinetobacter towneri (Prokaryotes > Bacteria > other Gammaproteobacteria > Acinetobacter)
Genes are placed on KEGG's reference pathway by orthology. The organism may not use every step.

Reaction sequence 1 (genes listed for only part of it)
1. GTP => Formamidopyrimidine nucleoside triphosphate. GTP + H2O <=> Formamidopyrimidine nucleoside triphosphate (R00428, EC 3.5.4.16). Catalysed by GTP cyclohydrolase IA: folE (J4G44_06440).
2. Formamidopyrimidine nucleoside triphosphate => 2,5-Diaminopyrimidine nucleoside triphosphate. Formamidopyrimidine nucleoside triphosphate + H2O <=> 2,5-Diaminopyrimidine nucleoside triphosphate + Formate (R05046, EC 3.5.4.16). Catalysed by GTP cyclohydrolase IA: folE.
3. 2,5-Diaminopyrimidine nucleoside triphosphate <=> 2,5-Diamino-6-(5'-triphosphoryl-3',4'-trihydroxy-2'-oxopentyl)-amino-4-oxopyrimidine (R05048, EC 3.5.4.16). Catalysed by GTP cyclohydrolase IA: folE.
4. 2,5-Diamino-6-(5'-triphosphoryl-3',4'-trihydroxy-2'-oxopentyl)-amino-4-oxopyrimidine => 7,8-Dihydroneopterin 3'-triphosphate. 7,8-Dihydroneopterin 3'-triphosphate + H2O <=> 2,5-Diamino-6-(5'-triphosphoryl-3',4'-trihydroxy-2'-oxopentyl)-amino-4-oxopyrimidine (R04639, EC 3.5.4.16). Catalysed by GTP cyclohydrolase IA: folE.
5. 7,8-Dihydroneopterin 3'-triphosphate => Dihydroneopterin phosphate. Reaction R04638. No gene is listed for this step.
6. Dihydroneopterin phosphate => 7,8-Dihydroneopterin. Reaction R04621. No gene is listed for this step.
* Alternative to steps 5-6: 7,8-Dihydroneopterin 3'-triphosphate => 7,8-Dihydroneopterin. 7,8-Dihydroneopterin 3'-triphosphate + 3 H2O <=> 7,8-Dihydroneopterin + 3 Orthophosphate (R04620, EC 3.1.3.1). Catalysed by alkaline phosphatase D: J4G44_06055.
7. 7,8-Dihydroneopterin => 6-(Hydroxymethyl)-7,8-dihydropterin. 7,8-Dihydroneopterin <=> Glycolaldehyde + 6-(Hydroxymethyl)-7,8-dihydropterin (R03504, EC 4.1.2.25). Catalysed by 7,8-dihydroneopterin aldolase/epimerase/oxygenase: folB (J4G44_09655).
8. 6-(Hydroxymethyl)-7,8-dihydropterin => 6-Hydroxymethyl-7,8-dihydropterin diphosphate. ATP + 6-(Hydroxymethyl)-7,8-dihydropterin <=> AMP + 6-Hydroxymethyl-7,8-dihydropterin diphosphate (R03503, EC 2.7.6.3). Catalysed by 2-amino-4-hydroxy-6-hydroxymethyldihydropteridine diphosphokinase: J4G44_09650, folK (J4G44_12520).
9. From the product of step 7: 6-(Hydroxymethyl)-7,8-dihydropterin => Dihydropteroate. 6-(Hydroxymethyl)-7,8-dihydropterin + 4-Aminobenzoate <=> Dihydropteroate + H2O (R03066, EC 2.5.1.15). Catalysed by dihydropteroate synthase: folP (J4G44_06035); dihydropteroate synthase type 2: sul2 (J4G44_12820), sul2 (J4G44_12915).
10. From the product of step 8: 6-Hydroxymethyl-7,8-dihydropterin diphosphate => Dihydropteroate. 6-Hydroxymethyl-7,8-dihydropterin diphosphate + 4-Aminobenzoate <=> Diphosphate + Dihydropteroate (R03067, EC 2.5.1.15). Catalysed by dihydropteroate synthase: folP; dihydropteroate synthase type 2: sul2.
11. Dihydropteroate => Dihydrofolate. ATP + Dihydropteroate + L-Glutamate <=> ADP + Orthophosphate + Dihydrofolate (R02237, EC 6.3.2.12, 6.3.2.17). Catalysed by dihydrofolate synthase / folylpolyglutamate synthase: folC (J4G44_04960).
12. Dihydrofolate <=> Tetrahydrofolate. Tetrahydrofolate + NAD+ <=> Dihydrofolate + NADH + H+ (R00936, EC 1.5.1.3). Catalysed by dihydrofolate reductase: J4G44_00725, dfrA20 (J4G44_12860). Alternatively: Tetrahydrofolate + NADP+ <=> Dihydrofolate + NADPH + H+ (R00939, EC 1.5.1.3). Catalysed by dihydrofolate reductase: J4G44_00725, dfrA20.

Reaction sequence 2
1. GTP => Formamidopyrimidine nucleoside triphosphate. Reaction R00428 (folE), as in step 1 of reaction sequence 1.
2. Formamidopyrimidine nucleoside triphosphate => 2,5-Diaminopyrimidine nucleoside triphosphate. Reaction R05046 (folE), as in step 2 of reaction sequence 1.
3. 2,5-Diaminopyrimidine nucleoside triphosphate => 2,5-Diamino-6-(5'-triphosphoryl-3',4'-trihydroxy-2'-oxopentyl)-amino-4-oxopyrimidine. Reaction R05048 (folE), as in step 3 of reaction sequence 1.
4. 2,5-Diamino-6-(5'-triphosphoryl-3',4'-trihydroxy-2'-oxopentyl)-amino-4-oxopyrimidine => 7,8-Dihydroneopterin 3'-triphosphate. Reaction R04639 (folE), as in step 4 of reaction sequence 1.
5. 7,8-Dihydroneopterin 3'-triphosphate => 6-Carboxy-5,6,7,8-tetrahydropterin. 7,8-Dihydroneopterin 3'-triphosphate + H2O <=> 6-Carboxy-5,6,7,8-tetrahydropterin + Acetaldehyde + Triphosphate (R09959, EC 4.1.2.50). Catalysed by 6-pyruvoyltetrahydropterin/6-carboxytetrahydropterin synthase: J4G44_08065.
6. 6-Carboxy-5,6,7,8-tetrahydropterin => 7-Carboxy-7-carbaguanine. 6-Carboxy-5,6,7,8-tetrahydropterin <=> 7-Carboxy-7-carbaguanine + Ammonia (R10002, EC 4.3.99.3). Catalysed by 7-carboxy-7-deazaguanine synthase: queE (J4G44_06835).
7. 7-Carboxy-7-carbaguanine => 7-Cyano-7-carbaguanine. 2 ATP + Ammonia + 7-Carboxy-7-carbaguanine <=> 2 AMP + 2 Diphosphate + 7-Cyano-7-carbaguanine (R09978, EC 6.3.4.20). Catalysed by 7-cyano-7-deazaguanine synthase: queC (J4G44_06830).
8. 7-Cyano-7-carbaguanine => 7-Aminomethyl-7-carbaguanine. 7-Aminomethyl-7-carbaguanine + 2 NADP+ <=> 7-Cyano-7-carbaguanine + 2 NADPH + 2 H+ (R07605, EC 1.7.1.13). Catalysed by 7-cyano-7-deazaguanine reductase: queF (J4G44_10690).

Further reactions
* GTP => 2,5-Diamino-6-(5-phospho-D-ribosylamino)pyrimidin-4(3H)-one. GTP + 4 H2O <=> Formate + 2,5-Diamino-6-(5-phospho-D-ribosylamino)pyrimidin-4(3H)-one + 2 Orthophosphate (R00425, EC 3.5.4.25). Catalysed by GTP cyclohydrolase II: ribA (J4G44_01110); 3,4-dihydroxy 2-butanone 4-phosphate synthase / GTP cyclohydrolase II: ribB (J4G44_01730).
* 7,8-Dihydroneopterin 3'-triphosphate => 6-Pyruvoyltetrahydropterin. 7,8-Dihydroneopterin 3'-triphosphate <=> 6-Pyruvoyltetrahydropterin + Triphosphate (R04286, EC 4.2.3.12). Catalysed by 6-pyruvoyltetrahydropterin/6-carboxytetrahydropterin synthase: J4G44_08065.
* 7,8-Dihydroneopterin => 7,8-Dihydroxanthopterin. 7,8-Dihydroneopterin + Oxygen <=> 7,8-Dihydroxanthopterin + Formate + Glycolaldehyde (R11037, EC 1.13.11.81). Catalysed by 7,8-dihydroneopterin aldolase/epimerase/oxygenase: folB.
* 7,8-Dihydroneopterin <=> 7,8-Dihydromonapterin (R11073, EC 5.1.99.8). Catalysed by 7,8-dihydroneopterin aldolase/epimerase/oxygenase: folB.
* Dihydrofolate <=> Folate. Dihydrofolate + NAD+ <=> Folate + NADH + H+ (R02235, EC 1.5.1.3). Catalysed by dihydrofolate reductase: J4G44_00725, dfrA20.
* Folate => Tetrahydrofolate. Tetrahydrofolate + 2 NAD+ <=> Folate + 2 NADH + 2 H+ (R00937, EC 1.5.1.3). Catalysed by dihydrofolate reductase: J4G44_00725, dfrA20.
* Tetrahydrofolate <=> THF-L-glutamate. ATP + Tetrahydrofolate + L-Glutamate <=> ADP + Orthophosphate + THF-L-glutamate (R00942, EC 6.3.2.17). Catalysed by dihydrofolate synthase / folylpolyglutamate synthase: folC.
* Folate => Tetrahydrofolate. Tetrahydrofolate + 2 NADP+ <=> Folate + 2 NADPH + 2 H+ (R00940, EC 1.5.1.3). Catalysed by dihydrofolate reductase: J4G44_00725, dfrA20.
* Dihydrofolate <=> Folate. Dihydrofolate + NADP+ <=> Folate + NADPH + H+ (R02236, EC 1.5.1.3). Catalysed by dihydrofolate reductase: J4G44_00725, dfrA20.
* 7,8-Dihydrobiopterin => Tetrahydrobiopterin. Tetrahydrobiopterin + NADP+ <=> 7,8-Dihydrobiopterin + NADPH + H+ (R11765, EC 1.5.1.3). Catalysed by dihydrofolate reductase: J4G44_00725, dfrA20.
* Chorismate => 4-Amino-4-deoxychorismate. Chorismate + L-Glutamine <=> 4-Amino-4-deoxychorismate + L-Glutamate (R01716, EC 2.6.1.85). Catalysed by para-aminobenzoate synthetase component I: pabB (J4G44_12260).
* 4-Amino-4-deoxychorismate => 4-Aminobenzoate. 4-Amino-4-deoxychorismate <=> 4-Aminobenzoate + Pyruvate (R05553, EC 4.1.3.38). Catalysed by 4-amino-4-deoxychorismate lyase: pabC (J4G44_06885).
* THF-polyglutamate <=> THF-polyglutamate. ATP + THF-polyglutamate(n) + L-Glutamate <=> ADP + Orthophosphate + THF-polyglutamate(n+1) (R04241, EC 6.3.2.17). Catalysed by dihydrofolate synthase / folylpolyglutamate synthase: folC.

The pathway described above: Folate biosynthesis - Acinetobacter towneri
KEGG pathway atg00790
Class: Metabolism > Metabolism of cofactors and vitamins

Modules complete in this genome
* Tetrahydrofolate biosynthesis, GTP => THF (M00126)
* PreQ1 biosynthesis, GTP => 7-Aminomethyl-7-deazaguanine (M00988)
